Shigellosis - Cricetulus griseus (Chinese hamster)
KEGG pathway cge05131
Organism: Cricetulus griseus (Chinese hamster) (Eukaryotes > Animals > Mammals > Rodents)
Projected from a reference pathway through KEGG orthologs, so not all of it need apply to this organism.
Class: Human Diseases > Infectious disease: bacterial

Shigellosis, or bacillary dysentery, is an intestinal infection caused by Shigella, a genus of enterobacteria. Shigella are potential food-borne pathogens that are capable of colonizing the intestinal epithelium by exploiting epithelial-cell functions and circumventing the host innate immune response. During basolateral entry into the host-cell cytoplasm, Shigella deliver a subset of effectors into the host cells through the type III secretion system. The effectors induce membrane ruffling through the stimulation of the Rac1-WAVE-Arp2/3 pathway, enabling bacterial entry into the epithelial cells. During multiplication within the cells, Shigella secrete another subset of effectors. VirG induces actin polymerization at one pole of the bacteria, allowing the bacteria to spread intracellularly and to infect adjacent cells. OspF, OspG and IpaH(9.8) downregulate the production of proinflammatory cytokines such as IL-8, helping bacteria circumvent the innate immune response.

Interactions and regulation (reference wiring, genes placed by orthology)
The complex of Vcl + Tln1/Tln2 activates Actb/Actg1/113834584 [ACTB_G1].
The complex of Itga5 + Itgb1 activates Src and Ptk2.
The complex of Itga5 + Itgb1 binds Actn1/Actn4, Ilk and Tln1/Tln2.
Tln1/Tln2 binds Vcl.
Ilk activates Actb/Actg1/113834584 [ACTB_G1].
Actn1/Actn4 activates Actb/Actg1/113834584 [ACTB_G1].
Ptk2 binds Tln1/Tln2.
Ptk2 activates Hcls1/Cttn, the complex of Bcar1 + Crkl/Crk and Pxn by phosphorylation.
Ptk2 indirectly activates Rhoa/100757042 [RHOA].
Rhoa/100757042 [RHOA] activates Diaph1 and Rock1/Rock2.
Diaph1 indirectly activates Actb/Actg1/113834584 [ACTB_G1].
Rock1/Rock2 activates Myl2 group (Myl2, Myl7, Myl9, Myl10, Myl11, 100773545 [MYL12], 100773835 [MYL12]) by phosphorylation.
Myl2 group indirectly activates Actb/Actg1/113834584 [ACTB_G1].
Pxn activates the complex of Bcar1 + Crkl/Crk.
Pxn indirectly activates Cdc42.
The complex of Bcar1 + Crkl/Crk activates Elmo1/Elmo2.
Hcls1/Cttn activates Crkl/Crk and Actr2 group (Actr2, Actr3b, Actr3, Arpc5l, Arpc5, Arpc4, Arpc3, Arpc1b, Arpc1a, Arpc2, 100762101 [ACTR2], 100763848 [ACTR2], 113837597 [ACTR2], 118237649 [ACTR2], 100769123 [ARPC1A_B]).
Actr2 group activates Actb/Actg1/113834584 [ACTB_G1].
Src binds Tln1/Tln2.
Src activates Hcls1/Cttn, the complex of Bcar1 + Crkl/Crk and Pxn by phosphorylation.
Src indirectly activates Rhoa/100757042 [RHOA].
The complex of 100773370 [DOCK1] + Elmo1/Elmo2 activates Rac1/113837706 [RAC1].
Rac1/113837706 [RAC1] activates Wasf1/Wasf2.
Wasf1/Wasf2 activates Actr2 group.
Cdc42 binds Wasl.
Wasl activates Actr2 group.
Wasl binds Vcl.
Vcl binds Pfn1 group (Pfn1, Profilin-2, Pfn4, Pfn2, Pfn3).
1-Phosphatidyl-1D-myo-inositol 5-phosphate activates Egfr.
Egfr activates Pik3ca group (Pik3ca, Pik3cb, Pik3cd, Pik3r1, Pik3r2, 100774067 [PIK3R1_2_3]).
Pik3ca group activates Phosphatidylinositol-3,4,5-trisphosphate.
Phosphatidylinositol-3,4,5-trisphosphate activates Cyth3 group (Cyth3, Cyth4, Cyth1, Cyth2) and Akt3/Akt2/Akt1.
Cyth3 group activates Arf6.
Arf6 activates Arf1/103163515 [ARF1_2].
Arf1/103163515 [ARF1_2] activates Wasf1/Wasf2.
Akt3/Akt2/Akt1 activates Mdm2 by phosphorylation.
Akt3/Akt2/Akt1 indirectly activates Rps6kb1/Rps6kb2 by phosphorylation.
Akt3/Akt2/Akt1 inhibits Foxo1 group (Foxo1, Foxo3, Foxo4, Foxo6) and Gsk3a/Gsk3b by phosphorylation.
Mdm2 inhibits Tp53.
Tp53 induces expression of Bcl2l1 and Bcl2.
100754226 [ATM] activates Tp53.
Plcb1 group (Plcb1, Plcb3, Plcb2, Plcb4, Plcd1, Plcd4, Plcd3, Plce1, Plcg1, Plcg2, Plcz1) activates D-myo-Inositol 1,4,5-trisphosphate.
D-myo-Inositol 1,4,5-trisphosphate activates Itpr1/Itpr2/100751775 [ITPR3].
Itpr1/Itpr2/100751775 [ITPR3] activates Calcium cation.
Calcium cation activates Cast.
Cast inhibits the complex of Capns1 + Capn1/Capn2.
Capn1/Capn2 inhibits Tp53 by phosphorylation.
Bnip3 activates 100752921 [PPID]/100755641 [PPID].
The complex of Hk1 group (Hk1, Hkdc1, Hk3, Hk2) + Vdac1/100750613 [VDAC1] indirectly inhibits Bax.
Bax indirectly activates 100751857 [CYC] group (100751857 [CYC], 100754043 [CYC], 100757098 [CYC], 100764460 [CYC], 100768478 [CYC], 100773626 [CYC], 103160806 [CYC], 103164112 [CYC], 107977792 [CYC]).
Il1b activates Il1r1.
Il1r1 indirectly activates Traf6.
Traf6 activates the complex of Tab1/Tab2/Tab3 + Map3k7.
The complex of Tab1/Tab2/Tab3 + Map3k7 activates Chuk/Ikbkb by phosphorylation.
Lipopolysaccharide activates Cd14.
Cd14 activates Tlr4.
Tlr4 indirectly activates Traf6.
Tnf activates Tnfrsf1a.
Tnfrsf1a activates the complex of Traf2/Traf5 + Ripk1 + Tradd.
The complex of Traf2/Traf5 + Ripk1 + Tradd activates the complex of Tab1/Tab2/Tab3 + Map3k7.
Tlr5 indirectly activates Traf6.
The complex of Ube2n + Ube2v2 group (Ube2v2, Ube2v1, 100757965 [UBE2V], 100759587 [UBE2V], 100769951 [UBE2V], 113838824 [UBE2V], 118237734 [UBE2V], 118239776 [UBE2V]) activates Traf2/Traf5 by ubiquitination.
Tnip1 inhibits Ikbkg.
The complex of Chuk/Ikbkb + Ikbkg phosphorylates Nfkbia/Nfkbib.
Nfkbia/Nfkbib dissociates from the complex of Nfkb1 + Rela.
The complex of Nfkb1 + Rela induces expression of Tnf and Tifa.
The complex of Rbx1/Cul1/Skp1 + Btrc/Fbxw11/100753568 [FBXW1_11] + Ube2d2 group (Ube2d2, Ube2d4, Ube2d1, 100760048 [UBE2D], 100760666 [UBE2D], 100763486 [UBE2D], 118239383 [UBE2D]) activates Nfkbia/Nfkbib by ubiquitination.
U2af1/113837364 [U2AF1] induces expression of Ccl5, Csf2 and Il1b.
Diacylglycerol activates Prkcd/Prkce/Prkcq.
Prkcd/Prkce/Prkcq indirectly activates Traf2.
Traf2 activates Ripk1.
Ripk1 activates the complex of Tab1/Tab2/Tab3 + Map3k7.
The complex of Rbck1 + Rnf31 + Sharpin activates Ripk1 by ubiquitination.
Diacylglycerol indirectly activates the complex of Bcl10 + Malt1.
The complex of Bcl10 + Malt1 activates Traf6.
D-glycero-beta-D-manno-Heptose 1,7-bisphosphate indirectly activates Tifa.
Tifa activates Traf6.
The complex of Ube2v2 group + Ube2n activates Traf6.
The complex of Nod1 + Arhgef2 activates Ripk2.
Ripk2 activates Chuk/Ikbkb by phosphorylation.
Ripk2 indirectly activates Mapk9/Mapk8/100754361 [JNK].
Ripk2 indirectly induces expression of Bcl2.
Bcl2 inhibits 100752921 [PPID]/100755641 [PPID].
Mapk9/Mapk8/100754361 [JNK] activates 113834001 [JUN] by phosphorylation.
Cgas/100754516 [CGAS] activates Sting1 via Cyclic GMP-AMP.
Arf1/103163515 [ARF1_2] activates Sting1.
Sting1 activates 100770091 [TBK1].
100770091 [TBK1] activates Irf3.
Irf3 induces expression of Ifnb1.
Mapk3/Mapk1 activates Rps6ka5 by phosphorylation.
Rps6ka5 activates H3-4 group (H3-4, 100750560 [H3], 100752116 [H3], 100753137 [H3], 100753731 [H3], 100754104 [H3], 100757430 [H3], 100757491 [H3], 100759332 [H3], 100759664 [H3], 100760278 [H3], 100761179 [H3], 100761813 [H3], 100765062 [H3], 100768887 [H3], 100771736 [H3], 100773314 [H3], 107979446 [H3]) and Cbx3/113837793 [CBX3] by phosphorylation.
The complex of Atg16l1 + Atg5 + Atg12 activates Map1lc3a/Map1lc3b/100757238 [MAP1LC].
Myd88 indirectly activates 100770091 [TBK1].
Rraga group (Rraga, Rragb, Rragc, Rragd) activates Mtor/Rptor/Akt1s1.
1-Phosphatidyl-1D-myo-inositol 3-phosphate binds Wipi1/Wipi2.
Wipi1/Wipi2 binds Tecpr1.
Tecpr1 binds Atg5.
Map1lc3a/Map1lc3b/100757238 [MAP1LC] binds Sqstm1 and Calcoco2.
Calcoco2 binds Rps27a/Ubc/Ubb and Septin2 group (Septin2, Septin3, Septin9, Septin12, Septin11, Septin8, Septin6, Septin7).
Sqstm1 binds Rps27a/Ubc/Ubb and Septin2 group.
C3 is linked to Atg16l1 (relation type not given).
Atg16l1 is linked to Map1lc3a/Map1lc3b/100757238 [MAP1LC] (relation type not given).
Fnbp1l/Fnbp1 indirectly inhibits Sqstm1 and Calcoco2.
100758657 [NAIP] activates Nlrc4.
Nlrc4 activates the complex of 100757158 [PYCARD] + 100759171 [CASP1].
Glmn inhibits Nlrp3 and Nlrc4.
Nlrp3 activates the complex of 100757158 [PYCARD] + 100759171 [CASP1].
100759171 [CASP1] activates Il1b and Il18.

Genes
Hk1 (100765413): hexokinase-1 [K00844; EC 2.7.1.1]
Hkdc1 (100765703): hexokinase HKDC1 [K00844; EC 2.7.1.1]
Hk3 (100765901): hexokinase-3 [K00844; EC 2.7.1.1]
Hk2 (100772205): hexokinase-2 [K00844; EC 2.7.1.1]
Pik3c3 (100765741): phosphatidylinositol 3-kinase catalytic subunit type 3 isoform X2 [K00914; EC 2.7.1.137]
Pik3ca (100689251): phosphatidylinositol 4,5-bisphosphate 3-kinase catalytic subunit alpha isoform isoform X1 [K00922; EC 2.7.1.153]
Pik3cb (100689252): phosphatidylinositol 4,5-bisphosphate 3-kinase catalytic subunit beta isoform isoform X2 [K00922; EC 2.7.1.153]
Pik3cd (100769225): phosphatidylinositol 4,5-bisphosphate 3-kinase catalytic subunit delta isoform isoform X2 [K00922; EC 2.7.1.153]
Plcg1 (100769697): 1-phosphatidylinositol 4,5-bisphosphate phosphodiesterase gamma-1 isoform X2 [K01116; EC 3.1.4.11]
Capn1 (100758636): calpain-1 catalytic subunit isoform X3 [K01367; EC 3.4.22.52]
100759171: caspase-1 isoform X1 [K01370; EC 3.4.22.36]
Bax (100689032): apoptosis regulator BAX [K02159]
Bcl2 (100774873): apoptosis regulator Bcl-2 isoform X3 [K02161]
Nfkb1 (100770607): nuclear factor NF-kappa-B p105 subunit isoform X3 [K02580]
Nfkbib (100769201): NF-kappa-B inhibitor beta isoform X2 [K02581]
Pik3r1 (100750761): phosphatidylinositol 3-kinase regulatory subunit alpha isoform X1 [K02649]
Pik3r2 (100771181): phosphatidylinositol 3-kinase regulatory subunit beta isoform X2 [K02649]
100774067: phosphatidylinositol 3-kinase regulatory subunit gamma isoform X1 [K02649]
Ripk1 (100761116): receptor-interacting serine/threonine-protein kinase 1 [K02861; EC 2.7.11.1]
Rps27a (100765052): ubiquitin-40S ribosomal protein S27a isoform X2 [K02977]
Gsk3b (100760865): glycogen synthase kinase-3 beta isoform X7 [K03083; EC 2.7.11.26]
Skp1 (100757677): S-phase kinase-associated protein 1 [K03094]
Tnf (100764780): tumor necrosis factor isoform X1 [K03156]
Tnfrsf1a (100765017): tumor necrosis factor receptor superfamily member 1A isoform X2 [K03158]
Tradd (100758679): tumor necrosis factor receptor type 1-associated DEATH domain protein [K03171]
Traf2 (100762099): TNF receptor-associated factor 2 isoform X1 [K03173; EC 2.3.2.27]
Traf6 (100753700): TNF receptor-associated factor 6 [K03175; EC 2.3.2.27]
Cul1 (100757763): cullin-1 [K03347]
Btrc (100750426): F-box/WD repeat-containing protein 1A isoform X1 [K03362]
100753568: F-box/WD repeat-containing protein 11 isoform X2 [K03362]
Fbxw11 (100772242): F-box/WD repeat-containing protein 11 isoform X3 [K03362]
Capn2 (100771239): calpain-2 catalytic subunit isoform X2 [K03853; EC 3.4.22.53]
Rbx1 (100762556): E3 ubiquitin-protein ligase RBX1 [K03868; EC 2.3.2.32]
C3 (100763958): complement C3 [K03990]
Cast (100761152): calpastatin isoform X1 [K04281]
Egfr (100774580): epidermal growth factor receptor isoform X1 [K04361; EC 2.7.10.1]
Mapk3 (100753149): mitogen-activated protein kinase 3 isoform X2 [K04371; EC 2.7.11.24]
Mapk1 (100759514): mitogen-activated protein kinase 1 isoform X2 [K04371; EC 2.7.11.24]
Il1r1 (100758740): interleukin-1 receptor type 1 [K04386]
Cd14 (100757057): monocyte differentiation antigen CD14 [K04391]
Rac1 (100756792): ras-related C3 botulinum toxin substrate 1 isoform X1 [K04392]
113837706: ras-related C3 botulinum toxin substrate 1-like [K04392]
Cdc42 (100765433): cell division control protein 42 homolog [K04393]
Tab1 (100771613): TGF-beta-activated kinase 1 and MAP3K7-binding protein 1 [K04403]
Tab2 (100759882): TGF-beta-activated kinase 1 and MAP3K7-binding protein 2 [K04404]
Map3k7 (100774341): mitogen-activated protein kinase kinase kinase 7 isoform X2 [K04427; EC 2.7.11.25]
Crkl (100752014): crk-like protein isoform X1 [K04438]
Crk (100762827): adapter molecule crk isoform X2 [K04438]
100754361: mitogen-activated protein kinase 10 isoform X5 [K04440; EC 2.7.11.24]
Mapk9 (100764964): mitogen-activated protein kinase 9 isoform X1 [K04440; EC 2.7.11.24]
Mapk8 (100771734): mitogen-activated protein kinase 8 isoform X1 [K04440; EC 2.7.11.24]
Mapk14 (100689104): mitogen-activated protein kinase 14 isoform X3 [K04441; EC 2.7.11.24]
Mapk12 (100754042): mitogen-activated protein kinase 12 isoform X1 [K04441; EC 2.7.11.24]
Mapk11 (100759172): mitogen-activated protein kinase 11 isoform X2 [K04441; EC 2.7.11.24]
Mapk13 (100763519): mitogen-activated protein kinase 13 isoform X2 [K04441; EC 2.7.11.24]
Rps6ka5 (100753249): ribosomal protein S6 kinase alpha-5 isoform X4 [K04445; EC 2.7.11.1]
113834001: transcription factor AP-1 [K04448]
Tp53 (100682525): cellular tumor antigen p53 [K04451]
Akt3 (100752454): RAC-gamma serine/threonine-protein kinase [K04456; EC 2.7.11.1]
Akt2 (100768351): RAC-beta serine/threonine-protein kinase isoform X2 [K04456; EC 2.7.11.1]
Akt1 (100769460): RAC-alpha serine/threonine-protein kinase isoform X2 [K04456; EC 2.7.11.1]
Chuk (100754432): inhibitor of nuclear factor kappa-B kinase subunit alpha isoform X5 [K04467; EC 2.7.11.10]
100757042: transforming protein RhoA isoform X1 [K04513]
Rhoa (100762797): transforming protein RhoA [K04513]
Rock1 (100770074): rho-associated protein kinase 1 isoform X3 [K04514; EC 2.7.11.39]
Il1b (100775079): interleukin-1 beta [K04519]
Bcl2l1 (100689371): bcl-2-like protein 1 [K04570]
Rps6kb1 (100757513): ribosomal protein S6 kinase beta-1 isoform X1 [K04688; EC 2.7.11.1]
Rps6kb2 (100760227): ribosomal protein S6 kinase beta-2 [K04688; EC 2.7.11.1]
100754226: serine-protein kinase ATM isoform X6 [K04728; EC 2.7.11.1]
Myd88 (100775060): myeloid differentiation primary response protein MyD88 [K04729]
Nfkbia (100754153): NF-kappa-B inhibitor alpha isoform X2 [K04734]
Rela (100763542): transcription factor p65 isoform X4 [K04735]
Itpr1 (100764450): inositol 1,4,5-trisphosphate receptor type 1 isoform X9 [K04958]
Itpr2 (100758965): inositol 1,4,5-trisphosphate receptor type 2 isoform X2 [K04959]
100751775: inositol 1,4,5-trisphosphate receptor type 3 isoform X3 [K04960]
100770091: serine/threonine-protein kinase TBK1 isoform X3 [K05410; EC 2.7.11.10]
Irf3 (100765676): interferon regulatory factor 3 isoform X1 [K05411]
Ifnb1 (103160615): interferon beta [K05415]
Csf2 (100765221): granulocyte-macrophage colony-stimulating factor [K05427]
Il18 (100750469): interleukin-18 isoform X1 [K05482]
Actb (100689477): actin, cytoplasmic 1 [K05692]
Actg1 (113830633): actin, cytoplasmic 2 isoform X2 [K05692]
113834584: actin, cytoplasmic 2-like [K05692]
Actn1 (100755831): alpha-actinin-1 isoform X2 [K05699]
Actn4 (100766890): alpha-actinin-4 isoform X2 [K05699]
Vcl (100759958): vinculin isoform X2 [K05700]
Src (100757188): proto-oncogene tyrosine-protein kinase Src isoform X2 [K05704; EC 2.7.10.2]
Itgb1 (100763033): integrin beta-1 isoform X2 [K05719]
Ptk2 (100759464): focal adhesion kinase 1 isoform X5 [K05725; EC 2.7.10.2]
Bcar1 (100768861): breast cancer anti-estrogen resistance protein 1 isoform X1 [K05726]
Diaph1 (100752938): protein diaphanous homolog 1 isoform X2 [K05740]
Wasf2 (100759260): wiskott-Aldrich syndrome protein family member 2 [K05748]
Wasf1 (100772707): wiskott-Aldrich syndrome protein family member 1 isoform X1 [K05753]
Arpc5l (100751476): actin-related protein 2/3 complex subunit 5-like protein isoform X2 [K05754]
Arpc5 (100766799): actin-related protein 2/3 complex subunit 5 isoform X2 [K05754]
Arpc4 (100756023): actin-related protein 2/3 complex subunit 4 isoform X1 [K05755]
Arpc3 (100764746): actin-related protein 2/3 complex subunit 3 [K05756]
100769123: actin-related protein 2/3 complex subunit 1B [K05757]
Arpc1b (100774796): actin-related protein 2/3 complex subunit 1B [K05757]
Arpc1a (100775083): actin-related protein 2/3 complex subunit 1A [K05757]
Arpc2 (100774430): actin-related protein 2/3 complex subunit 2 [K05758]
Pfn1 (100753478): profilin-1 isoform X2 [K05759]
Profilin-2 (100757165): profilin-2 [K05759]
Pfn4 (100760079): profilin-4 [K05759]
Pfn2 (100770381): profilin-2 isoform X2 [K05759]
Pfn3 (100771269): profilin-3 [K05759]
Pxn (100760740): paxillin isoform X1 [K05760]
Plcd1 (100751509): 1-phosphatidylinositol 4,5-bisphosphate phosphodiesterase delta-1 isoform X1 [K05857; EC 3.1.4.11]
Plcd4 (100751872): 1-phosphatidylinositol 4,5-bisphosphate phosphodiesterase delta-4 [K05857; EC 3.1.4.11]
Plcd3 (100759620): 1-phosphatidylinositol 4,5-bisphosphate phosphodiesterase delta-3 isoform X1 [K05857; EC 3.1.4.11]
Plcb1 (100751979): 1-phosphatidylinositol 4,5-bisphosphate phosphodiesterase beta-1 isoform X2 [K05858; EC 3.1.4.11]
Plcb3 (100760134): 1-phosphatidylinositol 4,5-bisphosphate phosphodiesterase beta-3 isoform X2 [K05858; EC 3.1.4.11]
Plcb2 (100760731): 1-phosphatidylinositol 4,5-bisphosphate phosphodiesterase beta-2 [K05858; EC 3.1.4.11]
Plcb4 (100770957): 1-phosphatidylinositol 4,5-bisphosphate phosphodiesterase beta-4 isoform X1 [K05858; EC 3.1.4.11]
Plcg2 (100752475): 1-phosphatidylinositol 4,5-bisphosphate phosphodiesterase gamma-2 [K05859; EC 3.1.4.11]
Plce1 (100754217): 1-phosphatidylinositol 4,5-bisphosphate phosphodiesterase epsilon-1 isoform X1 [K05860; EC 3.1.4.11]
Plcz1 (100754031): 1-phosphatidylinositol 4,5-bisphosphate phosphodiesterase zeta-1 [K05861; EC 3.1.4.11]
100750613: LOW QUALITY PROTEIN: voltage-dependent anion-selective channel protein 1-like [K05862]
Vdac1 (100765792): LOW QUALITY PROTEIN: voltage-dependent anion-selective channel protein 1 isoform X2 [K05862]
100752921: peptidyl-prolyl cis-trans isomerase D isoform X2 [K05864; EC 5.2.1.8]
100755641: LOW QUALITY PROTEIN: peptidyl-prolyl cis-trans isomerase D-like [K05864; EC 5.2.1.8]
Prkcd (100774348): protein kinase C delta type isoform X1 [K06068; EC 2.7.11.13]
Hcls1 (100764646): hematopoietic lineage cell-specific protein [K06106]
Cttn (100772651): src substrate cortactin isoform X1 [K06106]
Cd44 (100750640): CD44 antigen isoform X1 [K06256]
Tln1 (100755764): talin-1 isoform X2 [K06271]
Tln2 (100770331): talin-2 isoform X1 [K06271]
Ilk (100689388): integrin-linked protein kinase [K06272; EC 2.7.11.1]
Itga5 (100768174): integrin alpha-5 isoform X2 [K06484]
Mdm2 (100770120): E3 ubiquitin-protein ligase Mdm2 isoform X3 [K06643; EC 2.3.2.27]
Ube2d2 (100757523): ubiquitin-conjugating enzyme E2 D2 isoform X2 [K06689; EC 2.3.2.23]
100760048: ubiquitin-conjugating enzyme E2 D2-like [K06689; EC 2.3.2.23]
100760666: ubiquitin-conjugating enzyme E2 D3 [K06689; EC 2.3.2.23]
100763486: ubiquitin-conjugating enzyme E2 D2B [K06689; EC 2.3.2.23]
Ube2d4 (100768634): ubiquitin-conjugating enzyme E2 D4 isoform X3 [K06689; EC 2.3.2.23]
Ube2d1 (100773215): ubiquitin-conjugating enzyme E2 D1 isoform X2 [K06689; EC 2.3.2.23]
118239383: ubiquitin-conjugating enzyme E2 E1-like [K06689; EC 2.3.2.23]
Foxo1 (100768647): forkhead box protein O1 isoform X2 [K07201]
Mtor (100755421): serine/threonine-protein kinase mTOR [K07203; EC 2.7.11.1]
Rptor (100761529): regulatory-associated protein of mTOR isoform X1 [K07204]
Ikbkb (100750488): inhibitor of nuclear factor kappa-B kinase subunit beta isoform X1 [K07209; EC 2.7.11.10]
Ikbkg (100759762): NF-kappa-B essential modulator isoform X6 [K07210]
Bcl10 (100750466): B-cell lymphoma/leukemia 10 [K07368]
Malt1 (100770557): mucosa-associated lymphoid tissue lymphoma translocation protein 1 isoform X3 [K07369; EC 3.4.22.-]
Arf1 (100757864): ADP-ribosylation factor 1 isoform X2 [K07937]
103163515: ADP-ribosylation factor 2 isoform X2 [K07937]
Arf6 (100774654): ADP-ribosylation factor 6 [K07941]
Pik3r4 (100769548): phosphoinositide 3-kinase regulatory subunit 4 isoform X2 [K08333; EC 2.7.11.1]
Becn2 (100751252): beclin-2 [K08334]
Becn1 (100762045): beclin-1 isoform X2 [K08334]
Atg12 (100760609): ubiquitin-like protein ATG12 isoform X2 [K08336]
Atg5 (100759159): autophagy protein 5 isoform X2 [K08339]
Capns1 (100770160): LOW QUALITY PROTEIN: calpain small subunit 1 isoform X2 [K08583]
Nod1 (100758777): nucleotide-binding oligomerization domain-containing protein 1 isoform X1 [K08727]
100751857: cytochrome c, somatic-like [K08738]
100754043: cytochrome c, somatic [K08738]
100757098: cytochrome c, somatic [K08738]
100764460: cytochrome c, testis-specific [K08738]
100768478: cytochrome c [K08738]
100773626: cytochrome c, somatic [K08738]
103160806: cytochrome c-like [K08738]
103164112: cytochrome c-like [K08738]
107977792: cytochrome c-like [K08738]
Ubc (100689267): polyubiquitin-C [K08770]
Ubb (100689268): polyubiquitin [K08770]
Gsk3a (100757049): glycogen synthase kinase-3 alpha isoform X3 [K08822; EC 2.7.11.26]
Ripk2 (100751944): receptor-interacting serine/threonine-protein kinase 2 isoform X2 [K08846; EC 2.7.11.1]
Foxo3 (100770315): forkhead box protein O3 [K09408]
Traf5 (100760758): TNF receptor-associated factor 5 isoform X1 [K09849]
Tlr4 (100689329): toll-like receptor 4 precursor [K10160]
Tlr5 (100772103): toll-like receptor 5 [K10168]
Myl2 (100773969): myosin regulatory light chain 2, ventricular/cardiac muscle isoform [K10351]
100757238: microtubule-associated proteins 1A/1B light chain 3B-like [K10435]
Map1lc3a (100760576): microtubule-associated proteins 1A/1B light chain 3A isoform X2 [K10435]
Map1lc3b (100769810): microtubule-associated proteins 1A/1B light chain 3B [K10435]
Ube2n (100752830): ubiquitin-conjugating enzyme E2 N isoform X2 [K10580; EC 2.3.2.23]
Rbck1 (100761016): ranBP-type and C3HC4-type zinc finger-containing protein 1 isoform X2 [K10630; EC 2.3.2.31]
100757965: Unknown ubiquitin-conjugating enzyme E2 variant 1-like [K10704]
100759587: Unknown ubiquitin-conjugating enzyme E2 variant 1-like isoform X2 [K10704]
Ube2v2 (100764742): ubiquitin-conjugating enzyme E2 variant 2 isoform X4 [K10704]
100769951: Unknown ubiquitin-conjugating enzyme E2 variant 1-like isoform X2 [K10704]
Ube2v1 (103159460): ubiquitin-conjugating enzyme E2 variant 1 isoform X2 [K10704]
113838824: Unknown ubiquitin-conjugating enzyme E2 variant 1-like [K10704]
118237734: Unknown ubiquitin-conjugating enzyme E2 variant 1-like [K10704]
118239776: Unknown ubiquitin-conjugating enzyme E2 variant 1-like [K10704]
100750560: histone H4 [K11253]
100752116: histone H3.3C-like [K11253]
100753137: histone H3.3A isoform X2 [K11253]
100753731: histone H3.3A-like [K11253]
100754104: histone H3 [K11253]
100757430: histone H3.3A isoform X2 [K11253]
100757491: uncharacterized protein LOC100757491 [K11253]
100759332: histone H3.3A-like [K11253]
100759664: histone H3.3-like isoform X2 [K11253]
100760278: LOW QUALITY PROTEIN: histone H3.3A isoform X2 [K11253]
100761179: histone H3.1 [K11253]
100761813: histone H3.3A [K11253]
100765062: histone H3.1 isoform X2 [K11253]
100768887: histone H3.3A-like [K11253]
H3-4 (100769863): histone H3.1 [K11253]
100771736: histone H3.3C [K11253]
100773314: histone H3 isoform X2 [K11253]
107979446: LOW QUALITY PROTEIN: histone H3 isoform X2 [K11253]
Cbx3 (100689443): chromobox protein homolog 3 [K11586]
113837793: chromobox protein homolog 3 [K11586]
Rnf31 (100760689): E3 ubiquitin-protein ligase RNF31 isoform X1 [K11974; EC 2.3.2.31]
Foxo4 (100756577): forkhead box protein O4 [K12358]
Elmo1 (100759062): engulfment and cell motility protein 1 isoform X1 [K12366]
Ccl5 (100773745): C-C motif chemokine 5 [K12499]
Sting1 (100758381): stimulator of interferon genes protein [K12654]
Myl7 (100768927): myosin regulatory light chain 2, atrial isoform isoform X2 [K12754]
Myl9 (100753477): myosin regulatory light polypeptide 9 [K12755]
Myl10 (100767841): myosin regulatory light chain 10 isoform X1 [K12756]
100773545: myosin regulatory light polypeptide 9 [K12757]
100773835: myosin regulatory light chain 12B [K12757]
Myl11 (100772226): myosin regulatory light chain 2, skeletal muscle isoform isoform X2 [K12758]
Arhgef2 (100758849): rho guanine nucleotide exchange factor 2 isoform X2 [K12791]
Tab3 (100752839): TGF-beta-activated kinase 1 and MAP3K7-binding protein 3 isoform X1 [K12793]
100757158: apoptosis-associated speck-like protein containing a CARD isoform X1 [K12799]
Nlrp3 (100759809): NACHT, LRR and PYD domains-containing protein 3 isoform X2 [K12800]
Nlrc4 (100765631): NLR family CARD domain-containing protein 4 [K12805]
100758657: baculoviral IAP repeat-containing protein 1b isoform X3 [K12807]
U2af1 (100766015): splicing factor U2AF 35 kDa subunit isoform X3 [K12836]
113837364: splicing factor U2AF 26 kDa subunit isoform X1 [K12836]
100773370: dedicator of cytokinesis protein 1 isoform X2 [K13708]
Sqstm1 (100768352): sequestosome-1 isoform X3 [K14381]
Bnip3 (100774634): BCL2/adenovirus E1B 19 kDa protein-interacting protein 3 isoform X2 [K15464]
Akt1s1 (100768286): proline-rich AKT1 substrate 1 isoform X1 [K16184]
Rraga (100761704): ras-related GTP-binding protein A isoform X2 [K16185]
Rragb (100764180): ras-related GTP-binding protein B isoform X1 [K16185]
Rragc (100750696): ras-related GTP-binding protein C isoform X2 [K16186]
Rragd (100772308): ras-related GTP-binding protein D isoform X2 [K16186]
Septin3 (100763339): neuronal-specific septin-3 isoform X5 [K16938]
Septin9 (100770421): septin-9 isoform X3 [K16938]
Septin12 (100771793): septin-12 [K16938]
Septin11 (100752472): septin-11 isoform X1 [K16939]
Septin8 (100762885): septin-8 isoform X5 [K16939]
Septin6 (100768230): septin-6 isoform X5 [K16939]
Septin2 (100772434): septin-2 isoform X1 [K16942]
Septin7 (100773521): septin-7 isoform X2 [K16944]
Actr2 (100752591): actin-related protein 2 [K17260]
100762101: Unknown actin-related protein 2-like isoform X2 [K17260]
100763848: Unknown actin-related protein 2-like isoform X2 [K17260]
113837597: Unknown LOW QUALITY PROTEIN: actin-related protein 2-like [K17260]
118237649: Unknown LOW QUALITY PROTEIN: actin-related protein 2-like [K17260]
Rock2 (100767265): rho-associated protein kinase 2 isoform X2 [K17388; EC 2.7.11.39]
100754516: cyclic GMP-AMP synthase isoform X1 [K17834; EC 2.7.7.86]
Cgas (100758179): cyclic GMP-AMP synthase isoform X1 [K17834; EC 2.7.7.86]
Foxo6 (100758558): forkhead box protein O6 isoform X2 [K17847]
Atg14 (100753411): beclin 1-associated autophagy-related key regulator isoform X2 [K17889]
Atg16l1 (100771530): autophagy-related protein 16-1 isoform X2 [K17890]
Wipi1 (100750963): WD repeat domain phosphoinositide-interacting protein 1 isoform X2 [K17908]
Wipi2 (100759282): WD repeat domain phosphoinositide-interacting protein 2 [K17908]
Tecpr1 (100769434): tectonin beta-propeller repeat-containing protein 1 isoform X1 [K17988]
Prkce (100763552): protein kinase C epsilon type [K18050; EC 2.7.11.13]
Prkcq (100762470): protein kinase C theta type isoform X1 [K18052; EC 2.7.11.13]
Cyth3 (100756495): cytohesin-3 isoform X1 [K18441]
Cyth4 (100766937): cytohesin-4 isoform X2 [K18441]
Cyth1 (100768404): cytohesin-1 isoform X2 [K18441]
Cyth2 (100774811): cytohesin-2 isoform X2 [K18441]
Actr3b (100750418): actin-related protein 3B [K18584]
Actr3 (100759010): actin-related protein 3 [K18584]
Elmo2 (100769563): engulfment and cell motility protein 2 isoform X1 [K18985]
Fnbp1l (100757842): formin-binding protein 1-like isoform X2 [K20121]
Fnbp1 (100759492): formin-binding protein 1 isoform X2 [K20121]
Sharpin (100765740): sharpin isoform X1 [K20894]
Calcoco2 (100752435): calcium-binding and coiled-coil domain-containing protein 2 isoform X1 [K21348]
Glmn (100762721): glomulin isoform X1 [K23345]
Wasl (100757697): neural Wiskott-Aldrich syndrome protein isoform X2 [K23612]
Tifa (100754946): TRAF-interacting protein with FHA domain-containing protein A [K23826]
Tnip1 (100764935): TNFAIP3-interacting protein 1 isoform X3 [K23829]
